Carbohydrate-active enzymes of one genome, by CAZy family (locus or protein name [GenBank protein]).
Glycoside Hydrolases (GH) in 26 proteins; GlycosylTransferases (GT) in 15 proteins; Polysaccharide Lyases (PL) in 4 proteins; Carbohydrate Esterases (CE) in 2 proteins; Carbohydrate-Binding Modules (CBM) in 3 proteins

GH1 (5): NCTC12050_00748 (Bgla_2) (fragment) [SQF15794.1]; NCTC12050_00538 (GmuD) [SQF15589.1]; NCTC12050_01606 (LacG) [SQF16626.1]; NCTC12050_01368 (Bgla_3) [SQF16397.1]; NCTC12050_00747 (Bgla_1) (fragment) [SQF15793.1]
GH2 (1): NCTC12050_00546 (LacZ) [SQF15597.1]
GH13 (2): NCTC12050_01652 (DexB) [SQF16671.1]; NCTC12050_01745 (DexS) [SQF16760.1]
GH18 (1): NCTC12050_00358 (EndoS) [SQF15424.1]
GH23 (2): NCTC12050_01823 (IaP) [SQF16838.1]; NCTC12050_00890 [SQF15933.1]
GH25 (2): NCTC12050_01000 [SQF16041.1]; NCTC12050_01348 (Amid_2) [SQF16378.1]
GH32 (1): NCTC12050_00356 (ScrB) [SQF15422.1]
GH38 (1): NCTC12050_00534 (MngB) [SQF15585.1]
GH73 (4): NCTC12050_00392 (Amid_1) [SQF15458.1]; NCTC12050_01291 (LytG) [SQF16321.1]; NCTC12050_01129 [SQF16166.1]; NCTC12050_01128 (Mur1.2) [SQF16165.1]
GH77 (1): NCTC12050_00770 (MalQ) [SQF15816.1]
GH84 (1): NCTC12050_00537 (HyL) [SQF15588.1]
GH88 (1): NCTC12050_01272 (UgL) [SQF16303.1]
GH125 (1): NCTC12050_00535 [SQF15586.1]
GH170 (1): NCTC12050_00749 [SQF15795.1]
GHnc (1): NCTC12050_01802 (IsaA) [SQF16817.1]
GT2 (5): NCTC12050_01810 (HasA) [SQF16825.1]; NCTC12050_01187 (HyaD) [SQF16221.1]; NCTC12050_01190 (RgpbC) [SQF16224.1]; NCTC12050_01422 (YfdH) [SQF16450.1]; NCTC12050_01184 [SQF16218.1]
GT4 (3): NCTC12050_01191 (RgpaC) [SQF16225.1]; NCTC12050_01416 (YwaG) [SQF16444.1]; NCTC12050_01417 [SQF16445.1]
GT28 (1): NCTC12050_00593 (MurG) [SQF15643.1]
GT35 (1): NCTC12050_00771 (GlgP) [SQF15817.1]
GT51 (3): NCTC12050_00127 (PbpD) [SQF15203.1]; NCTC12050_01717 (PonA) [SQF16734.1]; NCTC12050_00486 (Pbp1A) [SQF15549.1]
GT81 (1): NCTC12050_01388 [SQF16417.1]
GT119 (1): NCTC12050_01287 (FtsW) [SQF16317.1]
PL8 (1): NCTC12050_00982 (HylA) [SQF16023.1]
PL12 (1): NCTC12050_01276 [SQF16307.1]
PL16 (2): NCTC12050_01298 (Hylp3) [SQF16328.1]; NCTC12050_01007 [SQF16048.1]
CE4 (1): NCTC12050_00671 (DeadD) [SQF15719.1]
CE9 (1): NCTC12050_00453 (NagA) [SQF15517.1]
CBM41+CBM41+CBM48+GH13 (1): NCTC12050_01647 (PulA) [SQF16666.1]
CBM50 (1): NCTC12050_01470 [SQF16498.1]

The entry described above is Streptococcus pyogenes NCTC12050.